Mrtfa
Organism: Rattus norvegicus (translated from human by orthology)
Identifier: F1LV40

Regulation collected from pathway and interaction resources:
- Phosphorylation at Thr488 by A6JJR8 [PhosphoSite]
- Phosphorylation at Ser492 by Mapk1 [HPRD, PhosphoSite, SIGNOR, phosphoELM; PMID 18694962, 22139079]; Mapk3 [HPRD, PhosphoSite, SIGNOR, phosphoELM; PMID 18694962, 22139079]; A6JJR8 [PhosphoSite]
- Phosphorylation at Ser606 by Cdk2 [PhosphoSite]